MapMan bin: RNA biosynthesis > transcriptional regulation > transcriptional repression > transcriptional co-repressor (ECAP)
Species: Oryza alta
Database: MapMan bin assignment (PLAZA 5.0)
Identifier: 15.5.51.2
Parent bin: RNA biosynthesis > transcriptional regulation > transcriptional repression

Genes assigned to this bin (5):
GWHGAZTO089477, GWHGAZTO005116, GWHGAZTO087876, GWHGAZTO041766, GWHGAZTO039156
